Mismatch repair - Streptococcus anginosus SA1
KEGG pathway sans03430
Organism: Streptococcus anginosus SA1 (Prokaryotes > Bacteria > Bacilli > Streptococcus)
Genes are placed on KEGG's reference pathway by orthology. The organism may not use every step.
Class: Genetic Information Processing > Replication and repair

## Genes
* DK43_00555: DNA mismatch repair protein MutS [K03555]
* DK43_01445: DNA mismatch repair protein MutS [K07456]
* DK43_00670: DNA mismatch repair protein MutL [K03572]
* DK43_04445: ATP-dependent DNA helicase PcrA [K03657; EC 5.6.2.4]
* DK43_03010: exodeoxyribonuclease VII large subunit [K03601; EC 3.1.11.6]
* DK43_03015: exodeoxyribonuclease VII small subunit [K03602; EC 3.1.11.6]
* DK43_04385: single-stranded DNA exonuclease [K07462; EC 3.1.-.-]
* DK43_01700: single-stranded DNA-binding protein [K03111]
* DK43_05145: hypothetical protein [K03111]
* DK43_08965: single-stranded DNA-binding protein [K03111]
* dnaE (DK43_04405): DNA polymerase III DnaE [K02337; EC 2.7.7.7]
* polC (DK43_01785): DNA polymerase III PolC [K03763; EC 2.7.7.7]
* DK43_00090: DNA polymerase III subunit beta [K02338; EC 2.7.7.7]
* DK43_04970: DNA polymerase III subunits gamma and tau [K02343; EC 2.7.7.7]
* DK43_07430: DNA polymerase III subunit delta [K02340; EC 2.7.7.7]
* DK43_07785: DNA polymerase III subunit delta' [K02341; EC 2.7.7.7]
* ligA (DK43_05820): NAD-dependent DNA ligase LigA [K01972; EC 6.5.1.2]
